Pathway: Thiamine metabolism - Hemiscyllium ocellatum (epaulette shark)
KEGG pathway hoc00730
Organism: Hemiscyllium ocellatum (epaulette shark) (Eukaryotes > Animals > other Vertebrates > Cartilaginous fishes)
Derived from the reference map by orthology, which does not show that the pathway is active here.
Class: Metabolism > Metabolism of cofactors and vitamins

[Reactions]
* Thiamin monophosphate => Thiamine. Thiamin monophosphate + H2O <=> Thiamine + Orthophosphate (R02135, EC 3.1.3.1, 3.1.3.2). Catalysed by alkaline phosphatase: 132821740, alpl (132833785); low molecular weight phosphotyrosine protein phosphatase: acp1 (132834330).
* Thiamine => Thiamin diphosphate. ATP + Thiamine <=> AMP + Thiamin diphosphate (R00619, EC 2.7.6.2). Catalysed by thiamine pyrophosphokinase: tpk1 (132815739).
* Thiamin diphosphate => Thiamin monophosphate. Thiamin diphosphate + H2O <=> Thiamin monophosphate + Orthophosphate (R00615, EC 3.6.1.15). Catalysed by nucleoside-triphosphatase: ntpcr (132807269).
* Thiamin diphosphate => Thiamin triphosphate. Thiamin diphosphate + ADP <=> Thiamin triphosphate + AMP (R11319, EC 2.7.4.3). Catalysed by adenylate kinase: ak7b (132817997), ak5 (132818853), ak8 (132825701), 132825896, ak2 (132829829), 132835900.
* [Enzyme]-cysteine + L-Cysteine => [Enzyme]-S-sulfanylcysteine. [Enzyme]-cysteine + L-Cysteine <=> [Enzyme]-S-sulfanylcysteine + L-Alanine (R07460, EC 2.8.1.7). Catalysed by cysteine desulfurase: nfs1 (132823004).
